Selenocysteinyl-tRNA(Sec) biosynthesis in Xenopus laevis

Class: Aminoacyl-tRNA biosynthesis. Proteins placed by automatic annotation (unreviewed entries).

Sub-pathway: selenocysteinyl-tRNA(Sec) from L-seryl-tRNA(Sec) (archaeal/eukaryal route)
Step 2 of 2: O-phospho-L-seryl-tRNA(Sec):L-selenocysteinyl-tRNA synthase (EC 2.9.1.2). Genes: sepsecs.L (A5PKQ6), LOC108704214 (A0A8J0U6V3)
  O-phospho-L-seryl-tRNA(Sec) + selenophosphate + H2O = L-selenocysteinyl-tRNA(Sec) + 2 phosphate [RHEA:25041]

Not placed at a step:
Other members. Genes: sepsecs.L (A0A8J0Q6X6)
